Escherichia coli FORC_069

Carbohydrate-active enzymes of this genome, by CAZy family (locus or protein name [GenBank protein]).
Taxonomy ID: 562
Lineage: cellular organisms; Bacteria; Pseudomonadati; Pseudomonadota; Gammaproteobacteria; Enterobacterales; Enterobacteriaceae; Escherichia
Glycoside Hydrolases (GH) in 50 proteins; GlycosylTransferases (GT) in 42 proteins; Carbohydrate Esterases (CE) in 5 proteins; Carbohydrate-Binding Modules (CBM) in 8 proteins

GH1
  FORC69_2629 [AXV25220.1]
  FORC69_5244 [AXV27835.1]
  FORC69_1202 [AXV23793.1]
  FORC69_0985 [AXV23576.1]
GH2
  FORC69_0685 [AXV23276.1]
  FORC69_2456 [AXV25047.1]
  FORC69_4109 [AXV26700.1]
GH3
  FORC69_1754 [AXV24345.1]
  FORC69_3114 [AXV25705.1]
GH4
  FORC69_2333 [AXV24924.1]
  FORC69_4828 [AXV27419.1]
  FORC69_0021 (fragment) [AXV22612.1]
  FORC69_0022 (fragment) [AXV22613.1]
GH8
  FORC69_0200 [AXV22791.1]
GH13
  FORC69_2005 [AXV24596.1]
  FORC69_0146 [AXV22737.1]
  FORC69_4651 [AXV27242.1]
  FORC69_2833 [AXV25424.1]
GH23
  FORC69_4475 [AXV27066.1]
  FORC69_1344 [AXV23935.1]
  FORC69_3042 [AXV25633.1]
  FORC69_0914 [AXV23505.1]
GH23+CBM50+CBM50
  FORC69_4252 [AXV26843.1]
GH24
  FORC69_2155 [AXV24746.1]
  FORC69_2560 [AXV25151.1]
  FORC69_2933 [AXV25524.1]
  FORC69_3399 [AXV25990.1]
  FORC69_3490 [AXV26081.1]
GH25
  FORC69_1785 [AXV24376.1]
GH31
  FORC69_0053 [AXV22644.1]
GH32
  FORC69_1538 [AXV24129.1]
GH37
  FORC69_3038 [AXV25629.1]
  FORC69_0214 [AXV22805.1]
GH38
  FORC69_3741 [AXV26332.1]
GH63
  FORC69_0681 [AXV23272.1]
GH65
  FORC69_2826 [AXV25417.1]
GH73
  FORC69_3142 [AXV25733.1]
GH77
  FORC69_0353 [AXV22944.1]
GH102
  FORC69_1085 [AXV23676.1]
GH103
  FORC69_1219 [AXV23810.1]
GH186
  FORC69_3176 (fragment) [AXV25767.1]
  FORC69_2749 [AXV25340.1]
GHnc
  FORC69_1044 (fragment) [AXV23635.1]
  FORC69_0148 [AXV22739.1]
  FORC69_p034 [AXV27885.1]
  FORC69_3125 [AXV25716.1]
GT1
  FORC69_3285 [AXV25876.1]
GT2
  FORC69_1825 [AXV24416.1]
  FORC69_1855 [AXV24446.1]
  FORC69_3320 [AXV25911.1]
  FORC69_3175 [AXV25766.1]
  FORC69_0198 [AXV22789.1]
  FORC69_0092 [AXV22683.1]
  FORC69_4092 [AXV26683.1]
  FORC69_1829 [AXV24420.1]
  FORC69_1636 [AXV24227.1]
GT4
  FORC69_0084 [AXV22675.1]
  FORC69_1842 [AXV24433.1]
  FORC69_1834 [AXV24425.1]
  FORC69_1853 [AXV24444.1]
  FORC69_4570 (fragment) [AXV27161.1]
  FORC69_1827 [AXV24418.1]
  FORC69_0079 [AXV22670.1]
GT5
  FORC69_0338 [AXV22929.1]
GT8
  FORC69_0081 [AXV22672.1]
  FORC69_0083 [AXV22674.1]
GT9
  FORC69_0078 [AXV22669.1]
  FORC69_0086 [AXV22677.1]
  FORC69_0087 [AXV22678.1]
GT19
  FORC69_4278 [AXV26869.1]
GT20
  FORC69_2088 [AXV24679.1]
GT26
  FORC69_5173 [AXV27764.1]
GT28
  FORC69_4374 [AXV26965.1]
GT30
  FORC69_0077 [AXV22668.1]
GT35
  FORC69_0352 [AXV22943.1]
  FORC69_0339 [AXV22930.1]
GT51
  FORC69_0546 [AXV23137.1]
  FORC69_1385 [AXV23976.1]
  FORC69_0379 [AXV22970.1]
  FORC69_4312 [AXV26903.1]
GT56
  FORC69_5175 [AXV27766.1]
GT83
  FORC69_1633 [AXV24224.1]
GT100
  FORC69_1851 [AXV24442.1]
GT119
  FORC69_3834 [AXV26425.1]
  FORC69_4375 [AXV26966.1]
GT120
  FORC69_5174 [AXV27765.1]
GT121
  FORC69_0085 [AXV22676.1]
GT122
  FORC69_1852 (fragment) [AXV24443.1]
CE4+GH153
  FORC69_3319 [AXV25910.1]
CE8
  FORC69_3705 [AXV26296.1]
CE9
  FORC69_3799 [AXV26390.1]
  FORC69_0618 [AXV23209.1]
CE11
  FORC69_4368 [AXV26959.1]
CBM34+GH13
  FORC69_4052 [AXV26643.1]
CBM48+GH13
  FORC69_0335 [AXV22926.1]
  FORC69_0336 [AXV22927.1]
CBM50
  FORC69_1167 [AXV23758.1]
  FORC69_2202 [AXV24793.1]
  FORC69_1254 [AXV23845.1]
  FORC69_1024 [AXV23615.1]